Non-homologous end-joining - Muntiacus reevesi (Reeves' muntjac)
KEGG pathway mree03450
Organism: Muntiacus reevesi (Reeves' muntjac) (Eukaryotes > Animals > Mammals > Artiodactyla)
Projected from a reference pathway through KEGG orthologs, so not all of it need apply to this organism.
Class: Genetic Information Processing > Replication and repair

[Genes]
DNTT (136158257): DNA nucleotidylexotransferase [K00977; EC 2.7.7.31]
POLL (136160072): DNA polymerase lambda [K03512; EC 2.7.7.7, 4.2.99.-]
POLM (136171072): DNA polymerase mu [K03513; EC 2.7.7.7]
FEN1 (136169611): (RefSeq) flap endonuclease 1 [K04799; EC 3.1.-.-]
PRKDC (136145230): DNA-dependent protein kinase catalytic subunit [K06642; EC 2.7.11.1]
LIG4 (136144316): DNA ligase 4 [K10777; EC 6.5.1.1]
MRE11 (136174332): double-strand break repair protein MRE11 [K10865]
RAD50 (136155913): DNA repair protein RAD50 [K10866; EC 3.6.-.-]
XRCC6 (136174559): ATP-dependent DNA helicase 2 subunit 1 [K10884]
XRCC5 (136164934): ATP-dependent DNA helicase 2 subunit 2 [K10885]
XRCC4 (136156378): DNA-repair protein XRCC4 [K10886]
DCLRE1C (136159207): DNA cross-link repair 1C protein [K10887; EC 3.1.-.-]
NHEJ1 (136164906): non-homologous end-joining factor 1 [K10980]
